Riboflavin biosynthesis in Streptomyces griseoloalbus

Class: Cofactor biosynthesis. Proteins placed by automatic annotation (unreviewed entries).

Sub-pathway: 2-hydroxy-3-oxobutyl phosphate from D-ribulose 5-phosphate
Step 1 of 1: 3,4-dihydroxy-2-butanone-4-phosphate synthase (EC 4.1.99.12); GTP cyclohydrolase II (EC 3.5.4.25). Genes: ribBA (FHS32_005952, A0A7W8BT63)
  D-ribulose 5-phosphate = (2S)-2-hydroxy-3-oxobutyl phosphate + formate + H(+) [RHEA:18457]
  GTP + 4 H2O = 2,5-diamino-6-hydroxy-4-(5-phosphoribosylamino)-pyrimidine + formate + 2 phosphate + 3 H(+) [RHEA:23704]

Sub-pathway: 5-amino-6-(D-ribitylamino)uracil from GTP
Step 1 of 4: GTP cyclohydrolase II (EC 3.5.4.25). Genes: ribA (FHS32_003195, A0A7W8BPK7)
  GTP + 4 H2O = 2,5-diamino-6-hydroxy-4-(5-phosphoribosylamino)-pyrimidine + formate + 2 phosphate + 3 H(+) [RHEA:23704]
Step 2 of 4: diaminohydroxyphosphoribosylaminopyrimidine deaminase (EC 3.5.4.26); 5-amino-6-(5-phosphoribosylamino)uracil reductase (EC 1.1.1.193). Genes: FHS32_004618 (A0A7W8FB28)
  2,5-diamino-6-hydroxy-4-(5-phosphoribosylamino)-pyrimidine + H2O + H(+) = 5-amino-6-(5-phospho-D-ribosylamino)uracil + NH4(+) [RHEA:21868]
  5-amino-6-(5-phospho-D-ribitylamino)uracil + NADP(+) = 5-amino-6-(5-phospho-D-ribosylamino)uracil + NADPH + H(+) [RHEA:17845]

Sub-pathway: riboflavin from 2-hydroxy-3-oxobutyl phosphate and 5-amino-6-(D-ribitylamino)uracil
Step 1 of 2: 6,7-dimethyl-8-ribityllumazine synthase (EC 2.5.1.78). Genes: ribH (FHS32_005953, A0A7W8BT68)
  (2S)-2-hydroxy-3-oxobutyl phosphate + 5-amino-6-(D-ribitylamino)uracil = 6,7-dimethyl-8-(1-D-ribityl)lumazine + phosphate + 2 H2O + H(+) [RHEA:26152]
